Isoprenoid biosynthesis in Candidatus Fukatsuia symbiotica 5D

Genome GCF_003122425.1 (Gammaproteobacteria); 8 of 18 orthologous groups present.

- GlpA, Glycerol-3-phosphate dehydrogenase (COG0578; EC 1.1.5.3): CCS41_RS11865 (WP_072550428.1, 494 aa)
  a quinone + sn-glycerol 3-phosphate = dihydroxyacetone phosphate + a quinol
- Dxr, 1-deoxy-D-xylulose 5-phosphate reductoisomerase (COG0743; EC 1.1.1.267): CCS41_RS12255 (WP_072550718.1, 415 aa)
  2-C-methyl-D-erythritol 4-phosphate + NADP(+) = 1-deoxy-D-xylulose 5-phosphate + NADPH + H(+)
- IspA, Geranylgeranyl pyrophosphate synthase (COG0142; EC 2.5.1.10): CCS41_RS05410 (WP_072550628.1, 300 aa), CCS41_RS09670 (WP_072550673.1, 326 aa)
  isopentenyl diphosphate + (2E)-geranyl diphosphate = (2E,6E)-farnesyl diphosphate + diphosphate
- IspD, 2-C-methyl-D-erythritol 4-phosphate cytidylyltransferase (COG1211; EC 2.7.7.60): CCS41_RS13185 (WP_072550438.1, 240 aa)
  2-C-methyl-D-erythritol 4-phosphate + CTP + H(+) = 4-CDP-2-C-methyl-D-erythritol + diphosphate
- IspE, 4-diphosphocytidyl-2-C-methyl-D-erythritol 2-phosphate synthase (COG1947; EC 2.7.1.148): CCS41_RS07855 (WP_072549646.1, 302 aa)
  4-CDP-2-C-methyl-D-erythritol + ATP = 4-CDP-2-C-methyl-D-erythritol 2-phosphate + ADP + H(+)
- IspF, 2-C-methyl-D-erythritol 2,4-cyclodiphosphate synthase (COG0245; EC 4.6.1.12): CCS41_RS13180 (WP_072550469.1, 158 aa)
  4-CDP-2-C-methyl-D-erythritol 2-phosphate = 2-C-methyl-D-erythritol 2,4-cyclic diphosphate + CMP
- IspG, 4-hydroxy-3-methylbut-2-enyl diphosphate synthase IspG/GcpE (COG0821; EC 1.17.7.1;EC 1.17.7.3): CCS41_RS10560 (WP_072550095.1, 379 aa)
  (2E)-4-hydroxy-3-methylbut-2-enyl diphosphate + 2 oxidized [2Fe-2S]-[ferredoxin] + H2O = 2-C-methyl-D-erythritol 2,4-cyclic diphosphate + 2 reduced [2Fe-2S]-[ferredoxin] + H(+); (2E)-4-hydroxy-3-methylbut-2-enyl diphosphate + oxidized [flavodoxin] + H2O + 2 H(+) = 2-C-methyl-D-erythritol 2,4-cyclic diphosphate + reduced [flavodoxin]
- IspH, 4-Hydroxy-3-methylbut-2-enyl diphosphate reductase IspH (COG0761; EC 1.17.7.4): CCS41_RS08580 (WP_072549745.1, 317 aa)
  (1) isopentenyl diphosphate + 2 oxidized [2Fe-2S]-[ferredoxin] + H2O = (2E)-4-hydroxy-3-methylbut-2-enyl diphosphate + 2 reduced [2Fe-2S]-[ferredoxin] + 2 H(+). (2) dimethylallyl diphosphate + 2 oxidized [2Fe-2S]-[ferredoxin] + H2O = (2E)-4-hydroxy-3-methylbut-2-enyl diphosphate + 2 reduced [2Fe-2S]-[ferredoxin] + 2 H(+)
Not found in this genome: GpsA (COG0240), DAK1 (COG2376), GldA (COG0371), PksG (COG3425), HMG1 (COG1257), ERG12 (COG1577), ERG8 (COG3890), MVD1 (COG3407), Idi (COG1443), LldD (COG1304)
